One subsystem of Oribacterium_sp._NK2B42_[OrispNK2B42_FD]-draft (thh32/MiMiC2), a genome-scale metabolic model of Oribacterium sp. NK2B42: 15 reactions and 5 genes.

1. (S)-malate hydro-lyase (fumarate-forming), EC 4.2.1.2
   L-Malate <=> H2O + Fumarate  (cytosol)
   Genes: scaffold00027_32428_31094
   KEGG R01082; MetaNetX MNXR99705

2. citrate hydroxymutase, EC 4.2.1.3, 4.2.1.4
   Citrate <=> Isocitrate  (cytosol)
   Genes: (scaffold00012_18332_20461 or scaffold00012_3367_5418) and scaffold00037_25749_26693
   KEGG R01324; MetaNetX MNXR95384

3. Isocitrate:NADP+ oxidoreductase (decarboxylating), EC 1.1.1.42
   NADP + Isocitrate => CO2 + 2-Oxoglutarate + NADPH  (cytosol)
   Genes: scaffold00012_6400_7395
   KEGG R00267; MetaNetX MNXR100781

4. Isocitrate:NADP+ oxidoreductase (decarboxylating), EC 1.1.1.42
   NADP + Isocitrate <=> H+ + NADPH + Oxalosuccinate  (cytosol)
   Genes: scaffold00012_6400_7395
   KEGG R01899; MetaNetX MNXR105340

5. oxalosuccinate carboxy-lyase (2-oxoglutarate-forming), EC 1.1.1.42
   H+ + Oxalosuccinate => CO2 + 2-Oxoglutarate  (cytosol)
   Genes: scaffold00012_6400_7395
   KEGG R00268; MetaNetX MNXR105305

6. Isocitrate:NADP+ oxidoreductase, EC 1.1.1.42
   NADP + D-threo-Isocitric acid <=> H+ + NADPH + Oxalosuccinate  (cytosol)
   Genes: scaffold00012_6400_7395

7. Isocitrate:NADP+ oxidoreductase, EC 1.1.1.42
   NADP + D-erythro-Isocitric acid <=> H+ + NADPH + Oxalosuccinate  (cytosol)
   Genes: scaffold00012_6400_7395

8. isocitrate hydro-lyase (cis-aconitate-forming), EC 4.2.1.3, 4.2.1.4
   Isocitrate <=> H2O + cis-Aconitate  (cytosol)
   Genes: (scaffold00012_18332_20461 or scaffold00012_3367_5418) and scaffold00037_25749_26693
   KEGG R01900; MetaNetX MNXR95387

9. citrate hydro-lyase (cis-aconitate-forming), EC 4.2.1.3, 4.2.1.4
   Citrate <=> H2O + cis-Aconitate  (cytosol)
   Genes: (scaffold00012_18332_20461 or scaffold00012_3367_5418) and scaffold00037_25749_26693
   KEGG R01325; MetaNetX MNXR95386

10. isocitrate hydro-lyase (cis-aconitate-forming), EC 4.2.1.3, 4.2.1.4
   D-threo-Isocitric acid <=> H2O + cis-Aconitate  (cytosol)
   Genes: (scaffold00012_18332_20461 or scaffold00012_3367_5418) and scaffold00037_25749_26693

11. isocitrate hydro-lyase (cis-aconitate-forming), EC 4.2.1.3, 4.2.1.4
   D-erythro-Isocitric acid <=> H2O + cis-Aconitate  (cytosol)
   Genes: (scaffold00012_18332_20461 or scaffold00012_3367_5418) and scaffold00037_25749_26693

12. citrate hydroxymutase, EC 4.2.1.3, 4.2.1.4
   Citrate <=> D-threo-Isocitric acid  (cytosol)
   Genes: (scaffold00012_18332_20461 or scaffold00012_3367_5418) and scaffold00037_25749_26693

13. Isocitrate:NADP+ oxidoreductase (decarboxylating), EC 1.1.1.42
   NADP + D-threo-Isocitric acid => CO2 + 2-Oxoglutarate + NADPH  (cytosol)
   Genes: scaffold00012_6400_7395

14. citrate hydroxymutase, EC 4.2.1.3, 4.2.1.4
   Citrate <=> D-erythro-Isocitric acid  (cytosol)
   Genes: (scaffold00012_18332_20461 or scaffold00012_3367_5418) and scaffold00037_25749_26693

15. Isocitrate:NADP+ oxidoreductase (decarboxylating), EC 1.1.1.42
   NADP + D-erythro-Isocitric acid => CO2 + 2-Oxoglutarate + NADPH  (cytosol)
   Genes: scaffold00012_6400_7395

Genes: scaffold00012_6400_7395, scaffold00027_32428_31094, scaffold00012_18332_20461, scaffold00012_3367_5418, scaffold00037_25749_26693

Subsystem: partial TCA cycle (obligate autotrophs)